Peptidoglycan biosynthesis in Nakamurella alba

Class: Cell wall biogenesis. Proteins placed by automatic annotation (unreviewed entries).

Member: D-alanine--D-alanine ligase (EC 6.3.2.4). Genes: ddl (GIS00_04035, A0A7K1FJT3), ddl (GIS00_12955, A0A7K1FNG3)
  2 D-alanine + ATP = D-alanyl-D-alanine + ADP + phosphate + H(+) [RHEA:11224]
Member: UDP-N-acetylmuramate dehydrogenase (EC 1.3.1.98). Genes: murB (GIS00_19605, A0A7K1FS15)
  UDP-N-acetyl-alpha-D-muramate + NADP(+) = UDP-N-acetyl-3-O-(1-carboxyvinyl)-alpha-D-glucosamine + NADPH + H(+) [RHEA:12248]
Member: UDP-N-acetylmuramoyl-L-alanine--D-glutamate ligase (EC 6.3.2.9). Genes: murD (GIS00_12975, A0A7K1FNP9)
  UDP-N-acetyl-alpha-D-muramoyl-L-alanine + D-glutamate + ATP = UDP-N-acetyl-alpha-D-muramoyl-L-alanyl-D-glutamate + ADP + phosphate + H(+) [RHEA:16429]
Member: UDP-N-acetylglucosamine 1-carboxyvinyltransferase (EC 2.5.1.7). Genes: murA (GIS00_06830, A0A7K1FHW0)
  phosphoenolpyruvate + UDP-N-acetyl-alpha-D-glucosamine = UDP-N-acetyl-3-O-(1-carboxyvinyl)-alpha-D-glucosamine + phosphate [RHEA:18681]
Member: UDP-N-acetylmuramate--L-alanine ligase (EC 6.3.2.8). Genes: murC (GIS00_21470, A0A7K1FR17)
  UDP-N-acetyl-alpha-D-muramate + L-alanine + ATP = UDP-N-acetyl-alpha-D-muramoyl-L-alanine + ADP + phosphate + H(+) [RHEA:23372]
Member: UDP-N-acetylmuramoyl-L-alanyl-D-glutamate--2,6-diaminopimelate ligase (EC 6.3.2.13). Genes: murE (GIS00_21495, A0A7K1FQU1)
  UDP-N-acetyl-alpha-D-muramoyl-L-alanyl-D-glutamate + meso-2,6-diaminopimelate + ATP = UDP-N-acetyl-alpha-D-muramoyl-L-alanyl-gamma-D-glutamyl-meso-2,6-diaminopimelate + ADP + phosphate + H(+) [RHEA:23676]
Member: UDP-N-acetylmuramoyl-tripeptide--D-alanyl-D-alanine ligase (EC 6.3.2.10). Genes: murF (GIS00_21490, A0A7K1FUK2)
  D-alanyl-D-alanine + UDP-N-acetyl-alpha-D-muramoyl-L-alanyl-gamma-D-glutamyl-meso-2,6-diaminopimelate + ATP = UDP-N-acetyl-alpha-D-muramoyl-L-alanyl-gamma-D-glutamyl-meso-2,6-diaminopimeloyl-D-alanyl-D-alanine + ADP + phosphate + H(+) [RHEA:28374]
Member: phospho-N-acetylmuramoyl-pentapeptide-transferase (EC 2.7.8.13). Genes: mraY (GIS00_21485, A0A7K1FTL5)
  UDP-N-acetyl-alpha-D-muramoyl-L-alanyl-gamma-D-glutamyl-meso-2,6-diaminopimeloyl-D-alanyl-D-alanine + di-trans,octa-cis-undecaprenyl phosphate = di-trans,octa-cis-undecaprenyl diphospho-N-acetyl-alpha-D-muramoyl-L-alanyl-D-glutamyl-meso-2,6-diaminopimeloyl-D-alanyl-D-alanine + UMP [RHEA:28386]
Member: undecaprenyldiphospho-muramoylpentapeptide beta-N-acetylglucosaminyltransferase (EC 2.4.1.227). Genes: murG (GIS00_21475, A0A7K1FQT6)
  di-trans,octa-cis-undecaprenyl diphospho-N-acetyl-alpha-D-muramoyl-L-alanyl-D-glutamyl-meso-2,6-diaminopimeloyl-D-alanyl-D-alanine + UDP-N-acetyl-alpha-D-glucosamine = di-trans,octa-cis-undecaprenyl diphospho-[N-acetyl-alpha-D-glucosaminyl-(1->4)]-N-acetyl-alpha-D-muramoyl-L-alanyl-D-glutamyl-meso-2,6-diaminopimeloyl-D-alanyl-D-alanine + UDP + H(+) [RHEA:31227]
Member: UDP-N-acetyl-alpha-D-muramoyl-L-alanyl-L-glutamate epimerase (EC 5.1.1.23). Genes: murL (GIS00_12970, A0A7K1FL25)
  UDP-N-acetyl-alpha-D-muramoyl-L-alanyl-L-glutamate + ATP + H2O = UDP-N-acetyl-alpha-D-muramoyl-L-alanyl-D-glutamate + AMP + diphosphate + H(+) [RHEA:58812]
Other members. Genes: GIS00_01740 (A0A7K1FEY3), GIS00_02815 (A0A7K1FFJ4), GIS00_05450 (A0A7K1FGZ6), GIS00_19610 (A0A7K1FQ08), GIS00_22440 (A0A7K1FTI4), GIS00_25185 (A0A7K1FV42)
